TCA cycle in Jatrophihabitans telluris N237

Genome GCF_023516435.1 (Actinomycetota); 11 of 16 orthologous groups present.

- GltA, Citrate synthase (COG0372; EC 2.3.3.16): M6D93_RS03845 (WP_249773038.1, 368 aa), M6D93_RS09550 (WP_249774123.1, 435 aa)
  oxaloacetate + acetyl-CoA + H2O = citrate + CoA + H(+)
- AcnA, Aconitase A (COG1048; EC 4.2.1.3): M6D93_RS09450 (WP_249774103.1, 934 aa)
  citrate = D-threo-isocitrate
- Icd, Isocitrate dehydrogenase (COG0538; EC 1.1.1.42): M6D93_RS16240 (WP_249770757.1, 404 aa)
  D-threo-isocitrate + NADP(+) = 2-oxoglutarate + CO2 + NADPH
- LeuB, Isocitrate dehydrogenase (COG0473; EC 1.1.1.42): M6D93_RS08045 (WP_249773842.1, 338 aa)
  D-threo-isocitrate + NADP(+) = 2-oxoglutarate + CO2 + NADPH
- SucA, 2-oxoglutarate dehydrogenase complex, dehydrogenase (E1) component (COG0567; EC 1.2.4.2): M6D93_RS07435 (WP_249773723.1, 1281 aa)
  N(6)-[(R)-lipoyl]-L-lysyl-[protein] + 2-oxoglutarate + H(+) = N(6)-[(R)-S(8)-succinyldihydrolipoyl]-L-lysyl-[protein] + CO2
- SucD, Succinyl-CoA synthetase, alpha subunit (COG0074; EC 6.2.1.5): M6D93_RS08755 (WP_249773973.1, 506 aa), M6D93_RS16315 (WP_249770787.1, 293 aa)
  succinate + ATP + CoA = succinyl-CoA + ADP + phosphate
- SucC, Succinyl-CoA synthetase, beta subunit (COG0045; EC 6.2.1.5): M6D93_RS16320 (WP_249770789.1, 389 aa)
  succinate + ATP + CoA = succinyl-CoA + ADP + phosphate
- SdhA, Succinate dehydrogenase, flavoprotein subunit (COG1053; EC 1.3.5.1): M6D93_RS00415 (WP_249772028.1, 649 aa)
  a quinone + succinate = fumarate + a quinol
- SdhB/FrdB, Succinate dehydrogenase, Fe-S protein subunit (COG0479; EC 1.3.5.1): M6D93_RS00420 (WP_249772030.1, 255 aa)
  a quinone + succinate = fumarate + a quinol
- FumC, Fumarase hydratase, class II (COG0114; EC 4.2.1.2): M6D93_RS15865 (WP_249770609.1, 507 aa)
  (S)-malate = fumarate + H2O
- Mdh, Malate dehydrogenase (COG0039; EC 1.1.1.37): M6D93_RS16270 (WP_249770769.1, 328 aa)
  (S)-malate + NAD(+) = oxaloacetate + NADH + H(+)
Not found in this genome: AcnB (COG1049), IcdM (COG2838), TtdA (COG1951), FumA (COG1838), AllD (COG2055)
